Na+-translocating Fd:NADH oxidoreductase in Murdochiella vaginalis Marseille-P2341T

Genome GCF_900119705.1 (Tissierellia); 6 of 6 orthologous groups present.

- RnfA, Na+-translocating ferredoxin:NAD+ oxidoreductase RNF, RnfA subunit (COG4657; EC 7.2.1.2): BN8034_RS06025 (WP_066923567.1, 191 aa)
- RnfB, Na+-translocating ferredoxin:NAD+ oxidoreductase RNF, RnfB subunit (COG2878; EC 7.2.1.2): BN8034_RS06020 (WP_071705747.1, 287 aa)
- RnfC, Na+-translocating ferredoxin:NAD+ oxidoreductase  RNF, RnfC subunit (COG4656; EC 7.2.1.2): BN8034_RS06045 (WP_071705751.1, 440 aa)
- RnfD, Na+-translocating ferredoxin:NAD+ oxidoreductase  RNF, RnfD subunit (COG4658; EC 7.2.1.2): BN8034_RS06040 (WP_071705750.1, 325 aa)
- RnfE, Na+-translocating ferredoxin:NAD+ oxidoreductase  RNF, RnfE subunit (COG4660; EC 7.2.1.2): BN8034_RS06030 (WP_232009048.1, 213 aa)
- RnfG, Na+-translocating ferredoxin:NAD+ oxidoreductase RNF, RnfG subunit (COG4659; EC 7.2.1.2): BN8034_RS06035 (WP_071705749.1, 194 aa)
